Organism: Chenopodium quinoa
Source: MapMan bin assignment (MapMan store resource 546)

Genes assigned to this bin (2):
- aur62008457-ra
- aur62021638-ra

MapMan bin: RNA biosynthesis > RNA polymerase II-dependent transcription > RNA polymerase-II assembly and nuclear import > nuclear import factor (GPN3)
Identifier: 15.3.1.5
Parent bin: RNA biosynthesis > RNA polymerase II-dependent transcription > RNA polymerase-II assembly and nuclear import
